# DNA replication - Spiroplasma eriocheiris
KEGG pathway seri03030
Organism: Spiroplasma eriocheiris (Prokaryotes > Bacteria > Mycoplasmatota > Spiroplasma)
Projected from a reference pathway through KEGG orthologs, so not all of it need apply to this organism.
Class: Genetic Information Processing > Replication and repair

[Genes]
- dnaE (SERIO_v1c09860): DNA polymerase III subunit alpha [K02337; EC 2.7.7.7]
- polC (SERIO_v1c08670): DNA polymerase III subunit alpha (PolC) [K03763; EC 2.7.7.7]
- dnaX (SERIO_v1c00070): DNA polymerase III subunits gamma and tau [K02343; EC 2.7.7.7]
- holB (SERIO_v1c00100): DNA polymerase III subunit delta' [K02341; EC 2.7.7.7]
- holA (SERIO_v1c01570): DNA polymerase III subunit delta [K02340; EC 2.7.7.7]
- dnaN (SERIO_v1c00020): DNA polymerase III subunit beta [K02338; EC 2.7.7.7]
- dnaC (SERIO_v1c02810): replicative DNA helicase [K02314; EC 5.6.2.3]
- dnaG (SERIO_v1c08610): DNA primase [K02316; EC 2.7.7.101]
- SERIO_v1c07030: single-stranded DNA-binding protein [K03111]
- ssbA (SERIO_v1c00440): single-strand DNA-binding protein [K03111]
- rnhB (SERIO_v1c10360): ribonuclease HII [K03470; EC 3.1.26.4]
- rnhC (SERIO_v1c07460): ribonuclease HIII [K03471; EC 3.1.26.4]
- polA (SERIO_v1c12180): DNA polymerase I [K02335; EC 2.7.7.7]
- ligA (SERIO_v1c11150): NAD-dependent DNA ligase [K01972; EC 6.5.1.2]
